Transport, extracellular in Tenacibaculum mesophilum DSM 13764
Subsystem of EMBL GEMs Tenacibaculum mesophilum DSM 13764, a genome-scale metabolic model of Tenacibaculum mesophilum DSM 13764. It holds 31 reactions and 12 genes.
The model file names no subsystems; reactions are grouped by the subsystem or pathway that their identifiers have in BiGG, VMH, KEGG or MetaCyc, so a group may be only a fragment of its pathway.

1. 4 aminobutyrate reversible transport in via proton symport
   4-Aminobutanoate [extracellular space] + H+ [extracellular space] <=> 4-Aminobutanoate [cytosol] + H+ [cytosol]
   Genes: F9Y86_RS13005 [WP_073181233_1]

2. Acetoacetate transport via proton symport
   Acetoacetate [extracellular space] + H+ [extracellular space] <=> Acetoacetate [cytosol] + H+ [cytosol]
   Genes: F9Y86_RS11040 [WP_073181703_1]

3. Acetaldehyde reversible transport
   Acetaldehyde [extracellular space] <=> Acetaldehyde [cytosol]
   Genes: none (spontaneous)

4. L alanine reversible transport via proton symport
   L-Alanine [extracellular space] + H+ [extracellular space] <=> L-Alanine [cytosol] + H+ [cytosol]
   Genes: F9Y86_RS06850 [WP_073182466_1]

5. Alanine-Sodium symporter
   L-Alanine [extracellular space] + Sodium [extracellular space] => L-Alanine [cytosol] + Sodium [cytosol]
   Genes: F9Y86_RS06850 [WP_073182466_1]

6. L arganine reversible transport via proton symport
   L-Arginine [extracellular space] + H+ [extracellular space] => L-Arginine [cytosol] + H+ [cytosol]

7. Butyrate transport via proton symport, reversible
   Butyrate (n-C4:0) [extracellular space] + H+ [extracellular space] <=> Butyrate (n-C4:0) [cytosol] + H+ [cytosol]
   Genes: F9Y86_RS11040 [WP_073181703_1]

8. Benzoate transport (diffusion)
   Benzoate [extracellular space] <=> Benzoate [cytosol]
   Genes: none (spontaneous)

9. Choline transport via proton symport
   Choline [extracellular space] + H+ [extracellular space] <=> Choline [cytosol] + H+ [cytosol]
   Genes: F9Y86_RS09425 [WP_073182126_1]

10. CO2 transporter via diffusion
   CO2 [extracellular space] <=> CO2 [cytosol]
   Genes: none (spontaneous)

11. Deoxyadenosine transport in via proton symport
   Deoxyadenosine [extracellular space] + H+ [extracellular space] => Deoxyadenosine [cytosol] + H+ [cytosol]
   Genes: F9Y86_RS05990 [WP_073182573_1]

12. Deoxycytidine transport in via proton symport
   Deoxycytidine [extracellular space] + H+ [extracellular space] => Deoxycytidine [cytosol] + H+ [cytosol]
   Genes: F9Y86_RS05990 [WP_073182573_1]

13. Deoxyuridine transport in via proton symport
   Deoxyuridine [extracellular space] + H+ [extracellular space] => Deoxyuridine [cytosol] + H+ [cytosol]
   Genes: F9Y86_RS05990 [WP_073182573_1]

14. Ethanolamine transport via diffusion  extracellular
   Ethanolamine [extracellular space] <=> Ethanolamine [cytosol]

15. Glycolate transport via proton symport, reversible
   Glycolate [extracellular space] + H+ [extracellular space] <=> Glycolate [cytosol] + H+ [cytosol]

16. Glycine reversible transport via proton symport
   Glycine [extracellular space] + H+ [extracellular space] <=> Glycine [cytosol] + H+ [cytosol]
   Genes: F9Y86_RS06850 [WP_073182466_1]

17. Glutathione transport
   Reduced glutathione [extracellular space] => Reduced glutathione [cytosol]

18. H2O transport via diffusion
   H2O [extracellular space] <=> H2O [cytosol]
   Genes: none (spontaneous)

19. H2St
   Hydrogen sulfide [extracellular space] <=> Hydrogen sulfide [cytosol]
   Genes: none (spontaneous)

20. Potassium reversible transport  via proton symport
   H+ [extracellular space] + Potassium [extracellular space] => H+ [cytosol] + Potassium [cytosol]
   Genes: F9Y86_RS11915 [WP_073181451_1] or F9Y86_RS01750 [WP_073183047_1]

21. Nicotinic acid transport
   Nicotinate [extracellular space] => Nicotinate [cytosol]

22. Sodium proton antiporter  HNA is 11
   Sodium [cytosol] + H+ [extracellular space] => H+ [cytosol] + Sodium [extracellular space]
   Genes: WP_047788845.1 or nhaC [WP_047790283_1]

23. Ammonia reversible transport
   Ammonium [extracellular space] <=> Ammonium [cytosol]
   Genes: none (spontaneous)

24. NO transport (diffusion)
   Nitric oxide [extracellular space] <=> Nitric oxide [cytosol]

25. O2 transport  diffusion
   O2 [extracellular space] <=> O2 [cytosol]
   Genes: none (spontaneous)

26. Orntithine reversible transport in via proton symport
   H+ [extracellular space] + Ornithine [extracellular space] => H+ [cytosol] + Ornithine [cytosol]

27. Phosphate reversible transport via symport
   H+ [extracellular space] + Phosphate [extracellular space] <=> H+ [cytosol] + Phosphate [cytosol]
   Genes: F9Y86_RS08755 [WP_047787860_1]

28. L proline reversible transport via proton symport
   H+ [extracellular space] + L-Proline [extracellular space] <=> H+ [cytosol] + L-Proline [cytosol]
   Genes: F9Y86_RS10240 [WP_073181893_1] or F9Y86_RS13630 [WP_073183855_1]

29. Na+/Proline-L symporter
   Sodium [extracellular space] + L-Proline [extracellular space] => Sodium [cytosol] + L-Proline [cytosol]
   Genes: F9Y86_RS10240 [WP_073181893_1] or F9Y86_RS13630 [WP_073183855_1]

30. Pyridoxine transport via diffusion
   Pyridoxine [extracellular space] <=> Pyridoxine [cytosol]

31. Uridine transport in via proton symport
   H+ [extracellular space] + Uridine [extracellular space] => H+ [cytosol] + Uridine [cytosol]
   Genes: F9Y86_RS05990 [WP_073182573_1]